Phosphotransferase system (PTS) - Shimwellia blattae
KEGG pathway ebt02060
Organism: Shimwellia blattae (Prokaryotes > Bacteria > Enterobacteria > Shimwellia)
The steps and any description are KEGG's general ones. This genome's genes are matched to them by orthology.
Class: Environmental Information Processing > Membrane transport

Interactions and regulation (reference wiring, genes placed by orthology)
- Key: -> activation, -| inhibition, => induced expression, =| repressed expression, --- binding, -+- dissociation, ..> indirect effect, -/- lost interaction, ... state change.
- ptsI -> ptsH (phosphorylation)
- ptsH -> the complex of crr + EBL_c23990 [ptsG]; nagE; the complex of malX/EBL_c08540 [malX] + crr; EBL_c10040 [scrA]; crr; the complex of EBL_c17560 [manZ] + EBL_c17570 [manY] + EBL_c17580 [manX]; the complex of EBL_c12490 [ulaA] + EBL_c12470 [ulaC] + EBL_c12480 [ulaB] (phosphorylation)
- The complex of crr + EBL_c23990 [ptsG] is linked to D-Glucose 6-phosphate (relation type not given)
- The complex of EBL_c17560 [manZ] + EBL_c17570 [manY] + EBL_c17580 [manX] is linked to D-Mannose 6-phosphate (relation type not given)
- nagE is linked to N-Acetyl-D-glucosamine 6-phosphate (relation type not given)
- The complex of malX/EBL_c08540 [malX] + crr is linked to Maltose 6'-phosphate/D-Glucose 6-phosphate (relation type not given)
- EBL_c10040 [scrA] is linked to Sucrose 6-phosphate (relation type not given)
- crr is linked to Arbutin 6-phosphate/Salicin 6-phosphate/6-Phospho-beta-D-glucosyl-(1,4)-D-glucose (relation type not given)
- crr is linked to N-Acetylmuramic acid 6-phosphate (relation type not given)
- crr is linked to alpha,alpha'-Trehalose 6-phosphate (relation type not given)
- The complex of EBL_c12490 [ulaA] + EBL_c12470 [ulaC] + EBL_c12480 [ulaB] is linked to L-Ascorbate 6-phosphate (relation type not given)
- ptsI -> fruB/ptsH (phosphorylation)
- fruB/ptsH -> fruA (phosphorylation)
- D-Glucose is linked to the complex of crr + EBL_c23990 [ptsG] (relation type not given)
- D-Mannose is linked to the complex of EBL_c17560 [manZ] + EBL_c17570 [manY] + EBL_c17580 [manX] (relation type not given)
- fruK is linked to beta-D-Fructose 1,6-bisphosphate (relation type not given)
- N-Acetyl-D-glucosamine is linked to nagE (relation type not given)
- Maltose/D-Glucose is linked to the complex of malX/EBL_c08540 [malX] + crr (relation type not given)
- ptsP -> ptsO (phosphorylation)
- ptsO -> ptsN (phosphorylation)
- Sucrose is linked to EBL_c10040 [scrA] (relation type not given)
- Arbutin/Salicin/Cellobiose is linked to crr (relation type not given)
- Nitrogen is linked to ptsN (relation type not given)
- alpha,alpha-Trehalose is linked to crr (relation type not given)
- N-Acetylmuramate is linked to crr (relation type not given)
- Ascorbate is linked to the complex of EBL_c12490 [ulaA] + EBL_c12470 [ulaC] + EBL_c12480 [ulaB] (relation type not given)

Genes
- ptsI (EBL_c11000): PEP-protein phosphotransferase system enzyme I [K08483; EC 2.7.3.9]
- ptsH (EBL_c11010): phosphohistidinoprotein-hexose phosphotransferase component of PTS system [K02784]
- crr (EBL_c10990): PTS system protein [K02777; EC 2.7.1.-]
- EBL_c23990: PTS system glucose-specific EIIBC component [K02779; EC 2.7.1.199]
- nagE (EBL_c26970): PTS system protein [K02804; EC 2.7.1.193]
- EBL_c08540: putative PTS transport system [K02791; EC 2.7.1.199, 2.7.1.208]
- malX (EBL_c22600): PTS system protein [K02791; EC 2.7.1.199, 2.7.1.208]
- EBL_c10040: PTS system protein [K02810; EC 2.7.1.211]
- EBL_c17580: PTS system protein [K02794; EC 2.7.1.191]
- EBL_c17570: PTS system sorbose-specific iic component [K02795]
- EBL_c17560: PTS system mannose/fructose/sorbose family IID component [K02796]
- EBL_c12470: putative sugar phosphotransferase component IIA [K02821; EC 2.7.1.194]
- EBL_c12480: putative sugar phosphotransferase component IIB [K02822; EC 2.7.1.194]
- EBL_c12490: putative sugar-specific permease SgaT/UlaA [K03475]
- fruB (EBL_c13490): PTS system fructose-specific phosphotransferase enzyme IIA component FruB [K11183; EC 2.7.1.202]
- fruA (EBL_c13510): PTS system protein [K02770; EC 2.7.1.202]
- fruK (EBL_c13500): 1-phosphofructokinase FruK [K00882; EC 2.7.1.56]
- ptsP (EBL_c08010): phosphoenolpyruvate-protein phosphotransferase PtsP [K08484; EC 2.7.3.9]
- ptsO (EBL_c03710): phosphohistidinoprotein-hexose phosphotransferase component of N-regulated PTS system [K08485]
- ptsN (EBL_c03730): PTS IIA-like nitrogen-regulatory protein PtsN [K02806; EC 2.7.1.-]
